A KEGG organism pathway
Organism: Pseudescherichia vulneris (Prokaryotes > Bacteria > Enterobacteria > Pseudescherichia)
The steps and any description are KEGG's general ones. This genome's genes are matched to them by orthology.
Only part of this genome's gene assignments is listed here.

## Reaction sequence 1
(1) Phosphoenolpyruvate + CO2 => Oxaloacetate. Orthophosphate + Oxaloacetate <=> H2O + Phosphoenolpyruvate + CO2 (R00345, EC 4.1.1.31). Catalysed by phosphoenolpyruvate carboxylase: ppc (LMA04_12965).
(2) Oxaloacetate => (S)-Malate. (S)-Malate + NAD+ <=> Oxaloacetate + NADH + H+ (R00342, EC 1.1.1.37). Catalysed by malate dehydrogenase: mdh (LMA04_10245).

## Reaction sequence 2 (genes listed for only part of it)
(1) CO2 + D-Ribulose 1,5-bisphosphate => 3-Phospho-D-glycerate. Reaction R00024.
(2) 3-Phospho-D-glycerate => 3-Phospho-D-glyceroyl phosphate. ATP + 3-Phospho-D-glycerate <=> ADP + 3-Phospho-D-glyceroyl phosphate (R01512, EC 2.7.2.3). Catalysed by phosphoglycerate kinase: pgk (LMA04_15755).
(3) 3-Phospho-D-glyceroyl phosphate => D-Glyceraldehyde 3-phosphate. D-Glyceraldehyde 3-phosphate + Orthophosphate + NAD+ <=> 3-Phospho-D-glyceroyl phosphate + NADH + H+ (R01061, EC 1.2.1.12). Catalysed by glyceraldehyde 3-phosphate dehydrogenase (phosphorylating): gapA (LMA04_03825), gap (LMA04_16610).
(4) D-Glyceraldehyde 3-phosphate <=> Glycerone phosphate (R01015, EC 5.3.1.1). Catalysed by triosephosphate isomerase (TIM): LMA04_04045, tpiA (LMA04_12855).
(5) D-Glyceraldehyde 3-phosphate + Glycerone phosphate => D-Fructose 1,6-bisphosphate. D-Fructose 1,6-bisphosphate <=> Glycerone phosphate + D-Glyceraldehyde 3-phosphate (R01068, EC 4.1.2.13). Catalysed by fructose-bisphosphate aldolase, class II: LMA04_14135, fbaA (LMA04_15760); fructose-bisphosphate aldolase, class I: fbaB (LMA04_19630).
(6) D-Fructose 1,6-bisphosphate => D-Fructose 6-phosphate. D-Fructose 1,6-bisphosphate + H2O <=> D-Fructose 6-phosphate + Orthophosphate (R00762, EC 3.1.3.11). Catalysed by fructose-1,6-bisphosphatase II: glpX (LMA04_12875); fructose-1,6-bisphosphatase I: fbp (LMA04_14860).
(7) D-Fructose 6-phosphate + D-Glyceraldehyde 3-phosphate <=> D-Erythrose 4-phosphate + D-Xylulose 5-phosphate (R01067, EC 2.2.1.1). Catalysed by transketolase: LMA04_06235, LMA04_06240, tkt (LMA04_15720), tkt (LMA04_18155).
(8) D-Erythrose 4-phosphate + Glycerone phosphate => Sedoheptulose 1,7-bisphosphate. Sedoheptulose 1,7-bisphosphate <=> Glycerone phosphate + D-Erythrose 4-phosphate (R01829, EC 4.1.2.13). Catalysed by fructose-bisphosphate aldolase, class II: LMA04_14135, fbaA; fructose-bisphosphate aldolase, class I: fbaB.
(9) From the product of step 7: D-Erythrose 4-phosphate + D-Fructose 6-phosphate => Sedoheptulose 7-phosphate + D-Glyceraldehyde 3-phosphate. Sedoheptulose 7-phosphate + D-Glyceraldehyde 3-phosphate <=> D-Erythrose 4-phosphate + D-Fructose 6-phosphate (R08575, EC 2.2.1.2). Catalysed by transaldolase: tal (LMA04_04015), tal (LMA04_15430), tal (LMA04_18160).
(10) From the product of step 8: Sedoheptulose 1,7-bisphosphate => Sedoheptulose 7-phosphate. Reaction R01845.
(11) Sedoheptulose 7-phosphate + D-Glyceraldehyde 3-phosphate <=> D-Ribose 5-phosphate + D-Xylulose 5-phosphate (R01641, EC 2.2.1.1). Catalysed by transketolase: LMA04_06235, LMA04_06240, tkt.
(12) D-Ribose 5-phosphate <=> D-Ribulose 5-phosphate (R01056, EC 5.3.1.6). Catalysed by ribose 5-phosphate isomerase A: rpiA (LMA04_15810); ribose 5-phosphate isomerase B: rpiB (LMA04_04020).
(13) From the product of step 11: D-Xylulose 5-phosphate => D-Ribulose 5-phosphate. D-Ribulose 5-phosphate <=> D-Xylulose 5-phosphate (R01529, EC 5.1.3.1). Catalysed by ribulose-phosphate 3-epimerase: rpe (LMA04_10895).
(14) D-Ribulose 5-phosphate => D-Ribulose 1,5-bisphosphate. ATP + D-Ribulose 5-phosphate <=> ADP + D-Ribulose 1,5-bisphosphate (R01523, EC 2.7.1.19). Catalysed by phosphoribulokinase: LMA04_10815.

## Further reactions
Oxaloacetate => Phosphoenolpyruvate. ATP + Oxaloacetate <=> ADP + Phosphoenolpyruvate + CO2 (R00341, EC 4.1.1.49). Catalysed by phosphoenolpyruvate carboxykinase (ATP): pckA (LMA04_10975).
(S)-Malate <=> Pyruvate + CO2. (S)-Malate + NADP+ <=> Pyruvate + CO2 + NADPH + H+ (R00216, EC 1.1.1.40). Catalysed by malate dehydrogenase (oxaloacetate-decarboxylating)(NADP+): maeB (LMA04_18165).

This pathway is Carbon fixation in photosynthetic organisms - Pseudescherichia vulneris.
KEGG pathway pvj00710
Class: Metabolism > Energy metabolism

## Modules complete in this genome
CAM (Crassulacean acid metabolism), dark (M00168)
